Gut microbiome atlas model msp_0647: Glutathione metabolism
Organism: Clostridia bacterium UC5.1-2E3 (metagenomic species pangenome msp_0647)
4 reactions.
The model file names no subsystems; reactions are grouped by the subsystem or pathway that their identifiers have in BiGG, VMH, KEGG or MetaCyc, so a group may be only a fragment of its pathway.

1. glutathione hydralase (periplasmic) (rxn00350), EC 2.3.2.2, 3.4.11.4
   H2O + GSH <-> L-Glutamate + Cys-Gly  (cytosol)

2. membrane alanyl aminopeptidase (rxn00650), EC 3.4.11.2, 3.4.11.1, 3.4.11.23, 3.4.13.3
   H2O + Cys-Gly <-> Glycine + L-Cysteine  (cytosol)

3. (5-Glutamyl)-peptide:amino-acid 5-glutamyltransferase (rxn05952), EC 2.3.2.2
   GSH + L-Amino acid <-> Cys-Gly + (5-L-Glutamyl)-L-amino acid  (cytosol)

4. S-adenosylmethioninamine:cadaverine 3-aminopropyltransferase (rxn12049), EC 2.5.1.16
   S-Adenosylmethioninamine + Cadaverine -> H+ + 5-Methylthioadenosine + Aminopropylcadaverine  (cytosol)